A KEGG organism pathway
Organism: Lineus longissimus (bootlace worm) (Eukaryotes > Animals > other Protostomes > Ribbon worms)
Genes are placed on KEGG's reference pathway by orthology. The organism may not use every step.

[Interactions and regulation (reference wiring, genes placed by orthology)]
* 135499818 [TGFBR1] phosphorylates 135499247 [SMAD3].
* The complex of 135487452 [SH3KBP1] + 135483144 [SH3GL]/135501893 [SH3GLB1] + 135502024 [CBL] binds 135499658 [EGFR]/135488922 [FGFR3].
* The complex of 135490604 [EPN] + 135487171 [EPS15] binds 135499658 [EGFR]/135488922 [FGFR3].
* 135502024 [CBL] group (135502024 [CBL], 135483311 [NEDD4], 135492776 [TRAF6], 135496653 [TRAF6], 135499633 [RNF41], 135496341 [SMURF], 135495431 [WWP1]) ubiquitinates 135499658 [EGFR]/135488922 [FGFR3].
* 135483932 [VPS45] binds 135491059 [RBSN].
* 135491059 [RBSN] binds 135485487 [EHD1].
* 135497645 [CHMP5] binds 135488213 [VPS4]/135496377 [VPS4]/135496560 [VPS4].
* 135488213 [VPS4]/135496377 [VPS4]/135496560 [VPS4] binds 135487768 [VTA1].
* 135489205 [CHMP7] binds 135495853 [CHMP4A_B].
* 135495853 [CHMP4A_B] binds 135497744 [PDCD6IP].
* 135487949 [CHMP1]/135495740 [CHMP1] binds the complex of 135488213 [VPS4]/135496377 [VPS4]/135496560 [VPS4] + 135487768 [VTA1] and 135487764 [CHMP2A]/135488083 [CHMP2B].
* 135486152 [HGS] binds 135502921 [STAM].
* 135501611 [FAM125] binds 135497744 [PDCD6IP].

[Genes]
* 135491986: ADP-ribosylation factor 6 [K07941]
* 135499086: uncharacterized protein LOC135499086 isoform X1 [K00889; EC 2.7.1.68]
* 135482525: phospholipase D1-like [K01115; EC 3.1.4.4]
* 135487483: phospholipase D1-like [K01115; EC 3.1.4.4]
* 135501643: dynamin-1-like isoform X1 [K01528; EC 3.6.5.5]
* 135502869: clathrin light chain B-like isoform X1 [K04645]
* 135482774: clathrin heavy chain 1 isoform X1 [K04646]
* 135492933: AP-2 complex subunit alpha-2-like [K11824]
* 135496464: AP-2 complex subunit mu isoform X1 [K11826]
* 135485311: AP-2 complex subunit sigma [K11827]
* 135499818: TGF-beta receptor type-1-like isoform X1 [K04674; EC 2.7.11.30]
* 135486328: zinc finger FYVE domain-containing protein 9-like isoform X1 [K04679]
* 135499247: mothers against decapentaplegic homolog 3-like isoform X1 [K23605]
* 135499658: epidermal growth factor receptor-like isoform X1 [K04361; EC 2.7.10.1]
* 135488922: fibroblast growth factor receptor 2-like isoform X1 [K05094; EC 2.7.10.1]
* 135502024: E3 ubiquitin-protein ligase CBL-B-like isoform X1 [K04707; EC 2.3.2.27]
* 135487452: SH3 domain-containing kinase-binding protein 1-like isoform X1 [K12470]
* 135483144: endophilin-A-like isoform X1 [K11247]
* 135501893: endophilin-B1-like isoform X1 [K11248]
* 135497877: amphiphysin-like isoform X1 [K12562]
* 135490604: epsin-2-like isoform X1 [K12471]
* 135487171: epidermal growth factor receptor substrate 15-like 1 isoform X1 [K12472]
* 135493940: spartin-like [K19366]
* 135483311: E3 ubiquitin-protein ligase NEDD4-like isoform X1 [K10591; EC 2.3.2.26]
* 135492776: TNF receptor-associated factor 6-like [K03175; EC 2.3.2.27]
* 135496653: TNF receptor-associated factor 6-like [K03175; EC 2.3.2.27]
* 135499633: E3 ubiquitin-protein ligase NRDP1-like isoform X1 [K11981; EC 2.3.2.27]
* 135496341: E3 ubiquitin-protein ligase SMURF1-like isoform X1 [K04678; EC 2.3.2.26]
* 135495431: E3 ubiquitin-protein ligase Su(dx)-like [K05633; EC 2.3.2.26]
* 135488032: low density lipoprotein receptor adapter protein 1-B-like [K12474]
* 135483253: G protein-coupled receptor kinase 3-like [K00910; EC 2.7.11.15]
* 135488925: G protein-coupled receptor kinase 5-like isoform X1 [K08291; EC 2.7.11.16]
* 135494412: beta-arrestin-1-like isoform X1 [K04439]
* 135484552: actin-related protein 2 [K17260]
* 135499522: actin-related protein 3 [K18584]
* 135484932: actin-related protein 2/3 complex subunit 1A-A-like isoform X1 [K05757]
* 135500095: actin-related protein 2/3 complex subunit 2-like isoform X1 [K05758]
* 135483293: actin-related protein 2/3 complex subunit 3-like isoform X1 [K05756]
* 135491293: actin-related protein 2/3 complex subunit 4 [K05755]
* 135501555: actin-related protein 2/3 complex subunit 5-B-like [K05754]
* 135485326: heat shock protein 70 A1-like [K03283]
* 135492060: heat shock protein 70 A1-like [K03283]
* 135493295: heat shock 70 kDa protein cognate 4-like [K03283]
* 135495460: heat shock 70 kDa protein cognate 4-like [K03283]
* 135497842: heat shock cognate 71 kDa protein [K03283]
* 135503286: heat shock protein 70 A1-like [K03283]
* 135491055: WASH complex subunit 4-like isoform X1 [K18465]
* 135486344: WASH complex subunit 5-like isoform X1 [K18464]
* 135502944: WASH complex subunit 2-like [K18462]
* 135490657: WASH complex subunit 1-like [K18461]
* 135490998: WASH complex subunit 1-like [K18461]
* 135488212: WASH complex subunit 3-like [K18463]
* 135490823: F-actin-capping protein subunit alpha-like [K10364]
* 135497339: F-actin-capping protein subunit beta-like isoform X1 [K10365]
* 135483717: vacuolar protein sorting-associated protein 29 [K18467]
* 135491989: vacuolar protein sorting-associated protein 26B-like isoform X1 [K18466]
* 135495851: vacuolar protein sorting-associated protein 35-like [K18468]
* 135487552: sorting nexin-12-like [K17918]
* 135498866: ubiquitin carboxyl-terminal hydrolase 8-like isoform X1 [K11839; EC 3.4.19.12]
* 135482453: STAM-binding protein-like [K11866; EC 3.4.19.12]
* 135490874: ras-related protein Rab-7a [K07897; EC 3.6.5.2]
* 135486152: hepatocyte growth factor-regulated tyrosine kinase substrate-like isoform X1 [K12182]
* 135502921: signal transducing adapter molecule 2-like isoform X1 [K04705]
* 135487624: tumor susceptibility gene 101 protein-like [K12183]
* 135501611: multivesicular body subunit 12B-like [K12186]
* 135486329: vacuolar protein sorting-associated protein 28 homolog [K12184]
* 135484376: vacuolar protein sorting-associated protein 37B-like [K12185]
* 135493334: vacuolar protein sorting-associated protein 37A-like [K12185]
* 135493705: vacuolar-sorting protein SNF8-like [K12188]
* 135493398: vacuolar protein-sorting-associated protein 36-like [K12190]
* 135499700: vacuolar protein-sorting-associated protein 25-like [K12189]
* 135498762: charged multivesicular body protein 6-A-like [K12195]
* 135495853: charged multivesicular body protein 4c-like [K12194]
* 135489138: charged multivesicular body protein 3-like [K12193]
* 135487764: charged multivesicular body protein 2a-like [K12191]
* 135488083: charged multivesicular body protein 2b-like [K12192]
* 135489205: charged multivesicular body protein 7-like [K15053]
* 135488213: vacuolar protein sorting-associated protein 4-like [K12196]
* 135496377: vacuolar protein sorting-associated protein 4B-like [K12196]
* 135496560: uncharacterized protein LOC135496560 [K12196]
* 135487768: vacuolar protein sorting-associated protein VTA1 homolog [K12199]
* 135487949: charged multivesicular body protein 1b-like [K12197]
* 135495740: charged multivesicular body protein 1a-like [K12197]
* 135497645: charged multivesicular body protein 5-like [K12198]
* 135487944: IST1 homolog [K19476]
* 135495954: IST1 homolog isoform X1 [K19476]
* 135497744: programmed cell death 6-interacting protein-like isoform X1 [K12200]
* 135482587: maspardin-like [K19367]
* 135487581: cation-independent mannose-6-phosphate receptor-like [K06564]
* 135482564: sorting nexin-2-like isoform X1 [K17917]
* 135485304: sorting nexin-6-like isoform X1 [K17920]
* 135491496: sorting nexin-5-like [K17920]
* 135491155: ras-like GTP-binding protein RHO isoform X1 [K04513]
* 135501158: ras-like GTP-binding protein Rho1 [K04513]
* 135501307: ras-like GTP-binding protein Rho1 [K04513]
* 135493537: folate receptor gamma-like [K13649]
* 135491174: caveolin-3-like isoform X1 [K06278]
* 135491175: caveolin-3-like [K06278]
* 135490683: caveolin-3-like [K12959]
* 135490600: early endosome antigen 1-like isoform X1 [K12478]
* 135499480: ras-related protein Rab-5C-like [K07888]
* 135483111: rab GTPase-binding effector protein 1-like isoform X1 [K12480]
* 135491059: rabenosyn-5-like [K12481]
* 135489839: RUN and FYVE domain-containing protein 2-like isoform X1 [K12482]
* 135485487: EH domain-containing protein 3-like isoform X1 [K12483]
* 135483932: vacuolar protein sorting-associated protein 45-like [K12479]
* 135498185: sorting nexin-4-like isoform X1 [K17919]
* 135495637: ras-related protein Rab-22A-like [K07891]
* 135499258: ras-related protein Rab-8A-like isoform X1 [K07901]
* 135482529: ras-related protein Rab-35-like [K07876]
* 135499213: ras-related protein Rab-11B-like isoform X1 [K07905]
* 135500876: kinesin heavy chain-like isoform X1 [K10396; EC 5.6.1.3]
* 135486221: rab11 family-interacting protein 4-like isoform X1 [K12485]
* 135500102: partitioning defective 3 homolog B-like isoform X1 [K04237]
* 135495826: partitioning defective protein 6-like [K06093]
* 135497337: protein kinase [K06069; EC 2.7.11.13]

This pathway is Endocytosis - Lineus longissimus (bootlace worm).
KEGG pathway llon04144
Class: Cellular Processes > Transport and catabolism
